Organism: Glycine max
Source: MapMan bin assignment (MapMan store resource 533)

Genes assigned to this bin (16):
ERN, glyma.03g017300, glyma.13g227100, LOC100527497, LOC100782886, LOC100786711, LOC100790398, LOC100792432, LOC100793940, LOC100796159, LOC100799444, LOC100800716, LOC100801199, LOC100803832, LOC100807374, LOC102661478

MapMan bin: External stimuli response > symbiont > common symbiotic signalling pathway (CSSP) > transcription factor (ERN1)
Identifier: 26.10.1.7
Parent bin: External stimuli response > symbiont > common symbiotic signalling pathway (CSSP)
